# Other types of O-glycan biosynthesis - Pygoscelis adeliae (Adelie penguin)
KEGG pathway padl00514
Organism: Pygoscelis adeliae (Adelie penguin) (Eukaryotes > Animals > Birds > other Neoaves)
Derived from the reference map by orthology, which does not show that the pathway is active here.
Only part of this genome's gene assignments is listed here.
Class: Metabolism > Glycan biosynthesis and metabolism

## Reactions
  UDP-alpha-D-galactose + Procollagen 5-hydroxy-L-lysine <=> UDP + 5-(D-Galactosyloxy)-L-lysine-procollagen (R03380, EC 2.4.1.50). Catalysed by collagen beta-1,O-galactosyltransferase: COLGALT2 (103917512).
  UDP-N-acetyl-D-galactosamine + [Protein]-L-serine <=> UDP + Tn antigen (R05907, EC 2.4.1.41). Catalysed by polypeptide N-acetylgalactosaminyltransferase: GALNT17 (103912893), GALNT4 (103914647), GALNT11 (103915621), GALNT10 (103915808), GALNT8 (103917249), GALNT3 (103918149), GALNT16 (103918287), GALNT15 (103918397), GALNT2 (103921246), GALNT18 (103921368), GALNT1 (103922336), GALNT7 (103922577), GALNTL6 (103922578), GALNT14 (103925043), GALNT13 (103925330), GALNT5 (103925335), GALNT12 (103926151), GALNT6 (103926269), GALNT9 (103926420).
  UDP-D-galactose + Tn antigen <=> UDP + Thomsen-Friedenreich antigen (R05908, EC 2.4.1.122). Catalysed by glycoprotein-N-acetylgalactosamine 3-beta-galactosyltransferase: C1GALT1 (103922365); C1GALT1-specific chaperone 1: C1GALT1C1 (103922646).
  Dolichyl phosphate D-mannose + [Protein]-L-serine <=> Dolichyl phosphate + G13027 (R07620, EC 2.4.1.109). Catalysed by dolichyl-phosphate-mannose-protein mannosyltransferase: POMT2 (103912975), POMT1 (103915280).
  UDP-D-xylose + G13051 <=> UDP + G03532 (R09290, EC 2.4.2.42). Catalysed by UDP-D-xylose:beta-D-glucoside alpha-1,3-D-xylosyltransferase: GXYLT1 (103919998), GXYLT2 (103921101).
  GDP-L-fucose + [Protein]-L-serine <=> GDP + G13052 (R09295, EC 2.4.1.221). Catalysed by peptide-O-fucosyltransferase: POFUT1 (103912487), POFUT2 (103914213).
  UDP-N-acetyl-D-glucosamine + G13052 <=> UDP + G13053 (R09296, EC 2.4.1.222). Catalysed by fringe: LFNG (103913573), RFNG (103917468), MFNG (103924151).
  CMP-N-acetylneuraminate + G13054 <=> CMP + G05914 (R09297, EC 2.4.3.6). Catalysed by N-acetyllactosaminide alpha-2,3-sialyltransferase (sialyltransferase 6): ST3GAL3 (103924072).
  CMP-N-acetylneuraminate + G13054 <=> CMP + G10982 (R09298, EC 2.4.3.1). Catalysed by beta-galactoside alpha-2,6-sialyltransferase (sialyltransferase 1): ST6GAL1 (103912776); beta-galactoside alpha-2,6-sialyltransferase (sialyltransferase 2): ST6GAL2 (103918841).
  UDP-D-galactose + G13053 <=> UDP + G13054 (R09299, EC 2.4.1.-). Catalysed by beta-1,4-galactosyltransferase 1: B4GALT1 (103921076); beta-1,4-galactosyltransferase 3: B4GALT3 (103922311).
  UDP-N-acetyl-D-glucosamine + [Protein]-L-serine <=> UDP + G12573 (R09304, EC 2.4.1.255). Catalysed by protein O-GlcNAc transferase: OGT (103923339); EGF domain-specific O-GlcNAc transferase: EOGT (103921788).
  UDP-D-glucose + [Protein]-L-serine <=> UDP + G13051 (R09315, EC 2.4.1.376). Catalysed by EGF-domain serine glucosyl/xylosyltransferase: POGLUT1 (103916889).
  UDP-D-glucose + G13052 <=> UDP + G10981 (R09316, EC 2.4.1.-). Catalysed by UDP-glucose:O-linked fucose beta-1,3-glucosyltransferase: B3GLCT (103920184).
  UDP-D-xylose + G03532 <=> UDP + G10913 (R12637, EC 2.4.2.62). Catalysed by xylosyl alpha-1,3-xylosyltransferase: XXYLT1 (103913852).

## Other genes on the map
  POFUT3 (103923220): peptide-O-fucosyltransferase [K09669; EC 2.4.1.221]
  POFUT4 (103915582): peptide-O-fucosyltransferase [K11257; EC 2.4.1.221]
